Organism: Vallitalea guaymasensis. Proteins placed by automatic annotation (unreviewed entries).

Member: anhydro-N-acetylmuramic acid kinase (EC 2.7.1.170). Genes: anmK (HYG85_24080, A0A8J8MEW5)
  1,6-anhydro-N-acetyl-beta-muramate + ATP + H2O = N-acetyl-D-muramate 6-phosphate + ADP + H(+) [RHEA:24952]

Pathway: peptidoglycan recycling (cell wall biogenesis) in Vallitalea guaymasensis.
